Pathway: Lysine degradation - Cryobacterium arcticum
KEGG pathway cart00310
Organism: Cryobacterium arcticum (Prokaryotes > Bacteria > Actinomycetota > Cryobacterium)
The steps and any description are KEGG's general ones. This genome's genes are matched to them by orthology.
Class: Metabolism > Amino acid metabolism

[Reactions]
* 5-Aminopentanoate <=> 5-Oxopentanoate. 5-Aminopentanoate + 2-Oxoglutarate <=> 5-Oxopentanoate + L-Glutamate (R02274, EC 2.6.1.48). Catalysed by 4-aminobutyrate aminotransferase / (S)-3-amino-2-methylpropionate transaminase / 5-aminovalerate transaminase: PA27867_0858, PA27867_0860.
* 5-Oxopentanoate <=> Glutarate. 5-Oxopentanoate + NAD+ + H2O <=> Glutarate + NADH + H+ (R02401, EC 1.2.1.20). Catalysed by succinate-semialdehyde dehydrogenase / glutarate-semialdehyde dehydrogenase: PA27867_0537, PA27867_1025, PA27867_3398.
* (S)-2-Hydroxyglutarate => 2-Oxoglutarate. (S)-2-Hydroxyglutarate + Quinone <=> 2-Oxoglutarate + Hydroquinone (R12217, EC 1.1.5.13). Catalysed by (S)-2-hydroxyglutarate dehydrogenase: PA27867_3237.
* Glutaryl-CoA => Crotonoyl-CoA. Glutaryl-CoA + Electron-transferring flavoprotein <=> Crotonoyl-CoA + Reduced electron-transferring flavoprotein + CO2 (R02488, EC 1.3.8.6). Catalysed by glutaryl-CoA dehydrogenase: PA27867_0644.
* Acetoacetyl-CoA => Acetyl-CoA. 2 Acetyl-CoA <=> CoA + Acetoacetyl-CoA (R00238, EC 2.3.1.9). Catalysed by acetyl-CoA C-acetyltransferase: PA27867_0040, PA27867_1969.
* Enzyme N6-(dihydrolipoyl)lysine => Enzyme N6-(lipoyl)lysine. Enzyme N6-(dihydrolipoyl)lysine + NAD+ <=> Enzyme N6-(lipoyl)lysine + NADH + H+ (R07618, EC 1.8.1.4). Catalysed by dihydrolipoyl dehydrogenase: PA27867_1702.
